Organism: Algibacter pectinivorans. Proteins placed by automatic annotation (unreviewed entries).

Sub-pathway: CTP from cytidine
Step 1 of 3: uridine/cytidine kinase (EC 2.7.1.48). Genes: SAMN04487987_10122 (A0A1I1M4I7)
  cytidine + ATP = CMP + ADP + H(+) [RHEA:24674]
  uridine + ATP = UMP + ADP + H(+) [RHEA:16825]

Pathway: CTP biosynthesis via salvage pathway (pyrimidine metabolism) in Algibacter pectinivorans.
